Organism: Triticum aestivum. Proteins placed by automatic annotation (unreviewed entries).

Sub-pathway: 4-methyl-5-(2-phosphoethyl)-thiazole from 5-(2-hydroxyethyl)-4-methylthiazole
Step 1 of 1: hydroxyethylthiazole kinase (EC 2.7.1.50). Genes: TraesCS3B02G510900 (A0A077RQR9), LOC123063340 (A0A3B6EPC5), LOC123063347 (A0A3B6EPF3), TraesCS3B02G512800 (A0A3B6FWQ7), LOC123080553 (A0A3B6H0S8), LOC123080574 (A0A3B6H2G9), TraesCSU02G172300 (A0A3B6U306), TraesCSU02G178700 (A0A3B6U7M8)
  5-(2-hydroxyethyl)-4-methylthiazole + ATP = 4-methyl-5-(2-phosphooxyethyl)-thiazole + ADP + H(+) [RHEA:24212]

Sub-pathway: thiamine diphosphate from thiamine
Step 1 of 1: thiamine diphosphokinase (EC 2.7.6.2). Genes: LOC123051558 (W5C503), LOC123053306 (A0A3B5Y1U3), LOC123129818 (A0A3B5YZ94), LOC123181791 (A0A3B5ZV26), LOC123187485 (A0A3B6ATL4), LOC123043690 (A0A3B6C2T5), LOC123063244 (A0A3B6EPJ0), LOC123072162 (A0A3B6FVV7), LOC123080433 (A0A3B6H1S1)
  thiamine + ATP = thiamine diphosphate + AMP + H(+) [RHEA:11576]

Sub-pathway: thiamine phosphate from 4-amino-2-methyl-5-diphosphomethylpyrimidine and 4-methyl-5-(2-phosphoethyl)-thiazole
Step 1 of 1: thiamine phosphate synthase (EC 2.5.1.3). Genes: LOC123144049 (A0A3B6QCB1)
  4-methyl-5-(2-phosphooxyethyl)-thiazole + 4-amino-2-methyl-5-(diphosphooxymethyl)pyrimidine + H(+) = thiamine phosphate + diphosphate [RHEA:22328]
  2-(2-carboxy-4-methylthiazol-5-yl)ethyl phosphate + 4-amino-2-methyl-5-(diphosphooxymethyl)pyrimidine + 2 H(+) = thiamine phosphate + CO2 + diphosphate [RHEA:47848]
  2-[(2R,5Z)-2-carboxy-4-methylthiazol-5(2H)-ylidene]ethyl phosphate + 4-amino-2-methyl-5-(diphosphooxymethyl)pyrimidine + 2 H(+) = thiamine phosphate + CO2 + diphosphate [RHEA:47844]
Step 1 of 1: thiamine phosphate synthase (EC 2.5.1.3); hydroxymethylpyrimidine kinase (EC 2.7.1.49). Genes: LOC123132472 (A0A3B6NNS1), LOC123136540 (A0A3B6PJI3)
  2-[(2R,5Z)-2-carboxy-4-methylthiazol-5(2H)-ylidene]ethyl phosphate + 4-amino-2-methyl-5-(diphosphooxymethyl)pyrimidine + 2 H(+) = thiamine phosphate + CO2 + diphosphate [RHEA:47844]
  2-(2-carboxy-4-methylthiazol-5-yl)ethyl phosphate + 4-amino-2-methyl-5-(diphosphooxymethyl)pyrimidine + 2 H(+) = thiamine phosphate + CO2 + diphosphate [RHEA:47848]
  4-methyl-5-(2-phosphooxyethyl)-thiazole + 4-amino-2-methyl-5-(diphosphooxymethyl)pyrimidine + H(+) = thiamine phosphate + diphosphate [RHEA:22328]
  4-amino-5-hydroxymethyl-2-methylpyrimidine + ATP = 4-amino-2-methyl-5-(phosphooxymethyl)pyrimidine + ADP + H(+) [RHEA:23096]

Pathway: thiamine diphosphate biosynthesis (cofactor biosynthesis) in Triticum aestivum.
